Organism: Candidatus Korarchaeum cryptofilum OPF8. Proteins placed by automatic annotation (unreviewed entries).

Sub-pathway: D-glyceraldehyde 3-phosphate and glycerone phosphate from D-glucose
Step 2 of 4: glucose-6-phosphate isomerase (EC 5.3.1.9). Genes: Kcr_1023 (B1L5P0)
  alpha-D-glucose 6-phosphate = beta-D-fructose 6-phosphate [RHEA:11816]

Sub-pathway: D-glyceraldehyde 3-phosphate from glycerone phosphate
Step 1 of 1: triose-phosphate isomerase (EC 5.3.1.1). Genes: tpiA (Kcr_1468, B1L6Y5)
  D-glyceraldehyde 3-phosphate = dihydroxyacetone phosphate [RHEA:18585]

Sub-pathway: pyruvate from D-glyceraldehyde 3-phosphate
Step 3 of 5: phosphoglycerate mutase (2,3-diphosphoglycerate-dependent) (EC 5.4.2.11); phosphoglycerate mutase (2,3-diphosphoglycerate-independent) (EC 5.4.2.12). Genes: apgM (Kcr_1216, B1L683)
  (2R)-2-phosphoglycerate = (2R)-3-phosphoglycerate [RHEA:15901]
Step 4 of 5: phosphopyruvate hydratase (EC 4.2.1.11). Genes: eno (Kcr_1606, B1L7C2)
  (2R)-2-phosphoglycerate = phosphoenolpyruvate + H2O [RHEA:10164]
Step 5 of 5: pyruvate kinase (EC 2.7.1.40). Genes: Kcr_0150 (B1L381)
  pyruvate + ATP = phosphoenolpyruvate + ADP + H(+) [RHEA:18157]

Pathway: glycolysis (carbohydrate degradation) in Candidatus Korarchaeum cryptofilum OPF8.
